Biotin biosynthesis in Helicobacter ganmani

Class: Cofactor biosynthesis. Proteins placed by automatic annotation (unreviewed entries).

Sub-pathway: 7,8-diaminononanoate from 8-amino-7-oxononanoate (SAM route)
Step 1 of 1: adenosylmethionine--8-amino-7-oxononanoate transaminase (EC 2.6.1.62). Genes: bioA (CQA43_06350, A0A3D8IBJ2)
  (8S)-8-amino-7-oxononanoate + S-adenosyl-L-methionine = S-adenosyl-4-methylsulfanyl-2-oxobutanoate + (7R,8S)-7,8-diammoniononanoate [RHEA:16861]

Sub-pathway: biotin from 7,8-diaminononanoate
Step 1 of 2: dethiobiotin synthase (EC 6.3.3.3). Genes: bioD (CQA43_06190, A0A3D8IBG3)
  (7R,8S)-7,8-diammoniononanoate + CO2 + ATP = (4R,5S)-dethiobiotin + ADP + phosphate + 3 H(+) [RHEA:15805]
Step 2 of 2: biotin synthase (EC 2.8.1.6). Genes: bioB (CQA43_06005, A0A3D8IC88)
  (4R,5S)-dethiobiotin + (sulfur carrier)-SH + 2 reduced [2Fe-2S]-[ferredoxin] + 2 S-adenosyl-L-methionine = (sulfur carrier)-H + biotin + 2 5'-deoxyadenosine + 2 L-methionine + 2 oxidized [2Fe-2S]-[ferredoxin] [RHEA:22060]
